Pyridoxal 5'-phosphate salvage in Rubrobacter tropicus

Class: Cofactor metabolism. Proteins placed by automatic annotation (unreviewed entries).

Sub-pathway: pyridoxal 5'-phosphate from pyridoxine 5'-phosphate
Step 1 of 1: pyridoxal 5'-phosphate synthase (EC 1.4.3.5). Genes: pdxH (GBA63_04725, A0A6G8Q6B4)
  pyridoxine 5'-phosphate + O2 = pyridoxal 5'-phosphate + H2O2 [RHEA:15149]
  pyridoxamine 5'-phosphate + O2 + H2O = pyridoxal 5'-phosphate + H2O2 + NH4(+) [RHEA:15817]
